Organism: Miscanthus sinensis
Source: MapMan bin assignment (PLAZA 5.0)

Genes assigned to this bin (1):
- Misin09G103100

MapMan bin: Protein homeostasis > ubiquitin-proteasome system > ubiquitin-fold protein deconjugation > SUMO deconjugation > protease (FUG)
Identifier: 19.2.3.2.4
Parent bin: Protein homeostasis > ubiquitin-proteasome system > ubiquitin-fold protein deconjugation > SUMO deconjugation
